DNA replication - Symbiobacterium thermophilum
KEGG pathway sth03030
Organism: Symbiobacterium thermophilum (Prokaryotes > Bacteria > Clostridia > Symbiobacterium)
The steps and any description are KEGG's general ones. This genome's genes are matched to them by orthology.
Class: Genetic Information Processing > Replication and repair

A complex network of interacting proteins and enzymes is required for DNA replication. Generally, DNA replication follows a multistep enzymatic pathway. At the DNA replication fork, a DNA helicase (DnaB or MCM complex) precedes the DNA synthetic machinery and unwinds the duplex parental DNA in cooperation with the SSB or RPA. On the leading strand, replication occurs continuously in a 5 to 3 direction, whereas on the lagging strand, DNA replication occurs discontinuously by synthesis and joining of short Okazaki fragments. In prokaryotes, the leading strand replication apparatus consists of a DNA polymerase (pol III core), a sliding clamp (beta), and a clamp loader (gamma delta complex). The DNA primase (DnaG) is needed to form RNA primers. Normally, during replication of the lagging-strand DNA template, an RNA primer is removed either by an RNase H or by the 5 to 3 exonuclease activity of DNA pol I, and the DNA ligase joins the Okazaki fragments. In eukaryotes, three DNA polymerases (alpha, delta, and epsilon) have been identified. DNA primase forms a permanent complex with DNA polymerase alpha. PCNA and RFC function as a clamp and a clamp loader. FEN 1 and RNase H1 remove the RNA from the Okazaki fragments and DNA ligase I joins the DNA.

Genes:
STH2271: DNA polymerase III-like protein [K02342; EC 2.7.7.7]
dnaE1 (STH659): DNA polymerase III alpha subunit [K02337; EC 2.7.7.7]
dnaE3 (STH1512): DNA polymerase III alpha subunit [K03763; EC 2.7.7.7]
STH13: DNA polymerase III gamma and tau subunits [K02343; EC 2.7.7.7]
STH3256: DNA polymerase III delta' subunit [K02341; EC 2.7.7.7]
STH475: conserved hypothetical protein [K02340; EC 2.7.7.7]
STH2: DNA polymerase III beta subunit [K02338; EC 2.7.7.7]
STH3315: replicative DNA helicase [K02314; EC 5.6.2.3]
STH587: DNA primase [K02316; EC 2.7.7.101]
STH3320: single-strand DNA-binding protein [K03111]
STH2922: ribonuclease H [K03469; EC 3.1.26.4]
STH1474: ribonuclease HII [K03470; EC 3.1.26.4]
STH2029: ribonuclease HII [K03470; EC 3.1.26.4]
STH848: DNA polymerase I [K02335; EC 2.7.7.7]
STH2825: NAD-dependent DNA ligase [K01972; EC 6.5.1.2]
